Anaplerotic Reactions in Herbaspirillum chlorophenolicum CPW301
Subsystem of EMBL GEMs Herbaspirillum chlorophenolicum CPW301, a genome-scale metabolic model of Herbaspirillum chlorophenolicum CPW301. It holds 7 reactions and 7 genes.
The model file names no subsystems; reactions are grouped by the subsystem or pathway that their identifiers have in BiGG, VMH, KEGG or MetaCyc, so a group may be only a fragment of its pathway.

- Isocitrate → Glyoxylate + Succinate in the cytosol. Isocitrate lyase (EC 4.1.3.1), encoded by WP_050466529.1.
- Acetyl-CoA + Glyoxylate + H2O → Coenzyme A + H+ + L-Malate in the cytosol. Malate synthase (EC 2.3.3.9), encoded by WP_050468330.1.
- L-Malate + Nicotinamide adenine dinucleotide phosphate → CO2 + Nicotinamide adenine dinucleotide phosphate - reduced + Pyruvate in the cytosol. Malic enzyme (NADP) (EC 1.1.1.40), encoded by WP_050466989.1.
- H2O + Diphosphate → H+ + 2 Phosphate in the cytosol. Inorganic diphosphatase (EC 3.6.1.1), encoded by WP_050466273.1 or WP_050467862.1.
- H2O + Inorganic triphosphate → H+ + Phosphate + Diphosphate in the cytosol. Inorganic triphosphatase (EC 3.6.1.25), encoded by WP_050466273.1.
- CO2 + H2O + Phosphoenolpyruvate → H+ + Oxaloacetate + Phosphate in the cytosol. Phosphoenolpyruvate carboxylase (EC 4.1.1.31), encoded by WP_050467927.1.
- ATP + Oxaloacetate → ADP + CO2 + Phosphoenolpyruvate in the cytosol. Phosphoenolpyruvate carboxykinase (EC 4.1.1.49), encoded by WP_050467779.1.

Genes: WP_050466529.1, WP_050468330.1, WP_050466989.1, WP_050466273.1, WP_050467862.1, WP_050467927.1, WP_050467779.1